Folate biosynthesis in Balneatrix alpica DSM 16621
Subsystem of EMBL GEMs Balneatrix alpica DSM 16621, a genome-scale metabolic model of Balneatrix alpica DSM 16621. It holds 3 reactions and 2 genes.
The model file names no subsystems; reactions are grouped by the subsystem or pathway that their identifiers have in BiGG, VMH, KEGG or MetaCyc, so a group may be only a fragment of its pathway.

1. Dihydroneopterin aldolase
   Dihydroneopterin -> Glycolaldehyde + 2 Amino 4 hydroxy 6 hydroxymethyl 7 8 dihydropteridine  (cytosol)

2. Dihydropteroate synthase
   4-Aminobenzoate + 2 Amino 4 hydroxy 6 hydroxymethyl 7 8 dihydropteridine -> Dihydropteroate + H2O  (cytosol)
   Genes: WP_027312060.1

3. PABB, EC 2.6.1.85
   Chorismate + Ammonium -> 4-amino-4-deoxychorismate + H2O  (cytosol)
   Genes: WP_027313275.1